Biosynthesis of various plant secondary metabolites - Aliinostoc sp. HNIBRCY26
KEGG pathway alih00999
Organism: Aliinostoc sp. HNIBRCY26 (Prokaryotes > Bacteria > Cyanobacteriota > Aliinostoc)
Derived from the reference map by orthology, which does not show that the pathway is active here.
Only part of this genome's gene assignments is listed here.
Class: Metabolism > Biosynthesis of other secondary metabolites

[Reactions]
- L-Methionine => S-Adenosyl-L-methionine. Orthophosphate + Diphosphate + S-Adenosyl-L-methionine <=> ATP + L-Methionine + H2O (R00177, EC 2.5.1.6). Catalysed by S-adenosylmethionine synthetase: metK (ACQFX9_20740), metK (ACQFX9_29290).
